Bostr.19424s0443 targets
Boechera stricta, PlantRegMap

Method: promoter motif matches that lie in conserved elements or pass the FunTFBS conservation filter

Targets with a functional binding site (FunTFBS) (181):
Bostr.22252s0176, Bostr.25993s0213, Bostr.26527s0288, Bostr.25463s0327, Bostr.0568s0444, Bostr.14547s0023, Bostr.12645s0039, Bostr.7903s0097, Bostr.7867s0769, Bostr.0124s0122, Bostr.20505s0140, Bostr.0568s0562, Bostr.3640s0027, Bostr.25494s0032, Bostr.23794s0801, Bostr.3640s0147, Bostr.7867s0975, Bostr.26675s0422, Bostr.13175s0055, Bostr.13083s0065, Bostr.19424s0198, Bostr.3640s0007, Bostr.6251s0128, Bostr.7867s0931, Bostr.25993s0447,
Bostr.14419s0057, Bostr.10689s0099, Bostr.10064s0011, Bostr.10273s0126, Bostr.23794s0085, Bostr.0568s0245, Bostr.25463s0360, Bostr.22252s0145, Bostr.6758s0038, Bostr.13158s0321, Bostr.26675s0421, Bostr.0556s0242, Bostr.13129s0070, Bostr.26833s0924, Bostr.7200s0066, Bostr.7365s0006, Bostr.9638s0043, Bostr.25993s0532, Bostr.20505s0141, Bostr.7128s0434, Bostr.7867s1159, Bostr.25993s0560, Bostr.0556s0312, Bostr.20129s0247, Bostr.7200s0065,
Bostr.20903s0126, Bostr.19046s0024, Bostr.25463s0326, Bostr.0568s0302, Bostr.22252s0175, Bostr.3640s0008, Bostr.25993s0579, Bostr.18473s0034, Bostr.22252s0238, Bostr.7128s0698, Bostr.29827s0249, Bostr.25219s0311, Bostr.11568s0012, Bostr.7903s0028, Bostr.26833s0642, Bostr.10273s0182, Bostr.10273s0009, Bostr.27991s0142, Bostr.25219s0555, Bostr.9345s0013, Bostr.6251s0127, Bostr.24340s0010, Bostr.10689s0101, Bostr.0697s0125, Bostr.3148s0051,
Bostr.19424s0366, Bostr.26833s0032, Bostr.19046s0025, Bostr.9345s0037, Bostr.23997s0013, Bostr.13158s0016, Bostr.30275s0373, Bostr.7128s0324, Bostr.20505s0152, Bostr.7305s0027, Bostr.13129s0456, Bostr.19424s0123, Bostr.23794s0086, Bostr.8705s0012, Bostr.10064s0043, Bostr.26527s0253, Bostr.25993s0495, Bostr.25993s0531, Bostr.20505s0158, Bostr.13129s0500, Bostr.23794s0500, Bostr.19424s0876, Bostr.20055s0007, Bostr.20129s0345, Bostr.7128s0184,
Bostr.19424s1124, Bostr.13175s0029, Bostr.5325s0086, Bostr.26959s0035, Bostr.25494s0031, Bostr.13671s0105, Bostr.0556s0262, Bostr.7867s1272, Bostr.10199s0135, Bostr.7867s0095, Bostr.1460s0176, Bostr.5022s0011, Bostr.20129s0183, Bostr.15654s0003, Bostr.13129s0127, Bostr.3640s0082, Bostr.0556s0140, Bostr.20055s0023, Bostr.18351s0181, Bostr.19424s0865, Bostr.0556s0209, Bostr.3640s0129, Bostr.13083s0004, Bostr.1460s0172, Bostr.13129s0426,
Bostr.3288s0141, Bostr.23794s0803, Bostr.25993s0295, Bostr.11793s0033, Bostr.20903s0118, Bostr.23794s0536, Bostr.7365s0061, Bostr.7365s0005, Bostr.13158s0157, Bostr.26326s0063, Bostr.2570s0296, Bostr.20903s0098, Bostr.25993s0184, Bostr.1774s0027, Bostr.13671s0110, Bostr.10273s0238, Bostr.3359s0020, Bostr.7867s1237, Bostr.25993s0258, Bostr.25219s0310, Bostr.0556s0484, Bostr.19424s0999, Bostr.10199s0136, Bostr.13671s0262, Bostr.18351s0420,
Bostr.7128s0388, Bostr.20903s0044, Bostr.26675s0032, Bostr.7867s1047, Bostr.26833s0377, Bostr.19424s0688, Bostr.5022s0123, Bostr.19424s0934, Bostr.20505s0116, Bostr.7867s1056, Bostr.19424s1001, Bostr.26833s0330, Bostr.3288s0181, Bostr.19424s0869, Bostr.26959s0153, Bostr.20903s0045, Bostr.20903s0092, Bostr.25219s0554, Bostr.7867s0976, Bostr.3288s0186, Bostr.6864s0295, Bostr.13129s0145, Bostr.7903s0128, Bostr.0556s0427, Bostr.0556s0419,
Bostr.0556s0382, Bostr.0697s0010, Bostr.19424s0603, Bostr.26833s0797, Bostr.20055s0063, Bostr.2983s0107

Targets with a motif in a conserved element (284):
Bostr.0124s0048, Bostr.0556s0289, Bostr.0556s0330, Bostr.0556s0407, Bostr.0556s0418, Bostr.0556s0690, Bostr.0556s0733, Bostr.0568s0174, Bostr.0568s0241, Bostr.0568s0243, Bostr.0568s0259, Bostr.0568s0274, Bostr.0568s0280, Bostr.0568s0322, Bostr.0568s0346, Bostr.0568s0392, Bostr.0568s0424, Bostr.0568s0446, Bostr.0568s0478, Bostr.0568s0568, Bostr.0597s0009, Bostr.0597s0061, Bostr.0597s0062, Bostr.0697s0054, Bostr.10040s0100,
Bostr.10040s0101, Bostr.10199s0020, Bostr.10199s0027, Bostr.10273s0040, Bostr.10273s0041, Bostr.10273s0051, Bostr.10273s0160, Bostr.10273s0168, Bostr.10273s0294, Bostr.10273s0341, Bostr.10273s0392, Bostr.1040s0010, Bostr.11793s0049, Bostr.12659s0013, Bostr.12659s0014, Bostr.12659s0040, Bostr.12659s0136, Bostr.12659s0137, Bostr.12659s0215, Bostr.12659s0249, Bostr.12659s0397, Bostr.13129s0104, Bostr.13129s0151, Bostr.13129s0250, Bostr.13129s0301,
Bostr.13129s0457, Bostr.13158s0023, Bostr.13158s0062, Bostr.13158s0118, Bostr.13158s0311, Bostr.13208s0011, Bostr.13208s0012, Bostr.13208s0016, Bostr.13671s0109, Bostr.13671s0257, Bostr.13671s0303, Bostr.13671s0304, Bostr.13671s0394, Bostr.14547s0031, Bostr.1460s0059, Bostr.1460s0072, Bostr.15654s0004, Bostr.15697s0124, Bostr.15774s0088, Bostr.15774s0229, Bostr.15774s0271, Bostr.16335s0016, Bostr.16335s0036, Bostr.16335s0037, Bostr.18351s0027,
Bostr.18351s0165, Bostr.18351s0210, Bostr.18351s0276, Bostr.18351s0284, Bostr.18351s0337, Bostr.18351s0406, Bostr.18473s0058, Bostr.18473s0144, Bostr.18473s0193, Bostr.18473s0253, Bostr.18473s0257, Bostr.18473s0258, Bostr.18473s0259, Bostr.18473s0305, Bostr.19046s0027, Bostr.19424s0200, Bostr.19424s0210, Bostr.19424s0458, Bostr.19424s0481, Bostr.19424s0510, Bostr.19424s0697, Bostr.19424s0709, Bostr.19424s0726, Bostr.19424s0740, Bostr.19424s0808,
Bostr.19424s0912, Bostr.19424s1002, Bostr.19424s1144, Bostr.20055s0089, Bostr.20129s0184, Bostr.20129s0234, Bostr.20129s0237, Bostr.20129s0366, Bostr.20129s0367, Bostr.20129s0454, Bostr.2021s0060, Bostr.20505s0070, Bostr.20505s0080, Bostr.20505s0160, Bostr.20505s0187, Bostr.20903s0011, Bostr.20903s0134, Bostr.20903s0197, Bostr.2128s0023, Bostr.22157s0019, Bostr.22157s0033, Bostr.22157s0044, Bostr.22157s0088, Bostr.22157s0178, Bostr.22252s0199,
Bostr.22252s0251, Bostr.22252s0269, Bostr.22252s0270, Bostr.22252s0295, Bostr.22252s0316, Bostr.22252s0323, Bostr.23794s0046, Bostr.23794s0058, Bostr.23794s0092, Bostr.23794s0262, Bostr.23794s0269, Bostr.23794s0270, Bostr.23794s0314, Bostr.23794s0352, Bostr.23794s0358, Bostr.23794s0363, Bostr.23794s0406, Bostr.23794s0642, Bostr.23794s0750, Bostr.23794s0759, Bostr.2392s0036, Bostr.2392s0048, Bostr.24399s0005, Bostr.24399s0008, Bostr.24513s0132,
Bostr.24513s0150, Bostr.24513s0208, Bostr.25219s0010, Bostr.25219s0011, Bostr.25219s0213, Bostr.25219s0291, Bostr.25219s0318, Bostr.25463s0020, Bostr.25463s0114, Bostr.25542s0079, Bostr.25542s0148, Bostr.25542s0149, Bostr.25542s0160, Bostr.25542s0170, Bostr.2570s0007, Bostr.2570s0201, Bostr.25993s0138, Bostr.25993s0164, Bostr.25993s0197, Bostr.25993s0200, Bostr.25993s0289, Bostr.26527s0027, Bostr.26527s0040, Bostr.26527s0041, Bostr.26527s0076,
Bostr.26527s0144, Bostr.26527s0276, Bostr.26675s0072, Bostr.26675s0113, Bostr.26675s0195, Bostr.26833s0026, Bostr.26833s0121, Bostr.26833s0151, Bostr.26833s0229, Bostr.26833s0304, Bostr.26833s0387, Bostr.26833s0548, Bostr.26833s0734, Bostr.26833s0760, Bostr.26959s0008, Bostr.26959s0093, Bostr.26959s0122, Bostr.26959s0170, Bostr.26959s0231, Bostr.26959s0435, Bostr.27895s0023, Bostr.27895s0089, Bostr.27895s0132, Bostr.28243s0027, Bostr.28625s0051,
Bostr.28625s0145, Bostr.28625s0190, Bostr.28625s0191, Bostr.28625s0216, Bostr.28625s0217, Bostr.28625s0242, Bostr.2902s0003, Bostr.2902s0021, Bostr.2902s0065, Bostr.2902s0119, Bostr.2902s0120, Bostr.2902s0205, Bostr.29044s0072, Bostr.29223s0044, Bostr.29827s0122, Bostr.2983s0113, Bostr.2983s0154, Bostr.2983s0199, Bostr.30057s0099, Bostr.30275s0045, Bostr.30275s0167, Bostr.30275s0200, Bostr.30275s0214, Bostr.30275s0215, Bostr.30275s0222,
Bostr.30275s0223, Bostr.30275s0375, Bostr.30275s0415, Bostr.30275s0449, Bostr.3148s0061, Bostr.3288s0046, Bostr.3359s0038, Bostr.3359s0069, Bostr.3359s0138, Bostr.3359s0175, Bostr.3359s0176, Bostr.3640s0014, Bostr.3640s0015, Bostr.3877s0049, Bostr.5022s0038, Bostr.5022s0039, Bostr.5325s0035, Bostr.6192s0013, Bostr.6758s0037, Bostr.6864s0051, Bostr.6864s0200, Bostr.6864s0201, Bostr.6864s0236, Bostr.6864s0255, Bostr.7128s0011,
Bostr.7128s0040, Bostr.7128s0136, Bostr.7128s0145, Bostr.7128s0146, Bostr.7128s0159, Bostr.7128s0160, Bostr.7128s0430, Bostr.7128s0673, Bostr.7305s0008, Bostr.7305s0069, Bostr.7867s0010, Bostr.7867s0203, Bostr.7867s0309, Bostr.7867s0346, Bostr.7867s0373, Bostr.7867s0463, Bostr.7867s0492, Bostr.7867s0622, Bostr.7867s0634, Bostr.7867s0704, Bostr.7867s0731, Bostr.7867s1088, Bostr.7867s1125, Bostr.7867s1398, Bostr.7867s1450,
Bostr.7867s1468, Bostr.7867s1469, Bostr.7867s1483, Bostr.7867s1488, Bostr.7903s0052, Bostr.9345s0033, Bostr.9345s0049, Bostr.9345s0070, Bostr.9638s0125
